A KEGG organism pathway
Organism: Snodgrassella communis (Prokaryotes > Bacteria > Betaproteobacteria > Snodgrassella)
Projected from a reference pathway through KEGG orthologs, so not all of it need apply to this organism.
Only part of this genome's gene assignments is listed here.

## Reaction sequence 1
1) L-Glutamate => L-Glutamyl 5-phosphate. ATP + L-Glutamate <=> ADP + L-Glutamyl 5-phosphate (R00239, EC 2.7.2.11). Catalysed by glutamate 5-kinase: proB (PYG29_10235).
2) L-Glutamyl 5-phosphate => L-Glutamate 5-semialdehyde. L-Glutamate 5-semialdehyde + Orthophosphate + NADP+ <=> L-Glutamyl 5-phosphate + NADPH + H+ (R03313, EC 1.2.1.41). Catalysed by glutamate-5-semialdehyde dehydrogenase: PYG29_04905.
3) L-Glutamate 5-semialdehyde <=> (S)-1-Pyrroline-5-carboxylate. L-Glutamate 5-semialdehyde <=> (S)-1-Pyrroline-5-carboxylate + H2O (R03314). Non-enzymatic.
4) (S)-1-Pyrroline-5-carboxylate <=> L-Proline. L-Proline + NADP+ <=> (S)-1-Pyrroline-5-carboxylate + NADPH + H+ (R01251, EC 1.5.1.2). Catalysed by pyrroline-5-carboxylate reductase: proC (PYG29_01750).

## Reaction sequence 2 (genes listed for only part of it)
1) L-Arginine => Agmatine. Reaction R00566.
2) Agmatine => Putrescine. Reaction R01157.
3) New starting compound: S-Adenosyl-L-methionine => S-Adenosylmethioninamine. S-Adenosyl-L-methionine + H+ <=> S-Adenosylmethioninamine + CO2 (R00178, EC 4.1.1.50). Catalysed by S-adenosylmethionine decarboxylase: speD (PYG29_09835).
4) S-Adenosylmethioninamine + Putrescine => Spermidine. S-Adenosylmethioninamine + Putrescine <=> 5'-Methylthioadenosine + Spermidine (R01920, EC 2.5.1.16). Catalysed by spermidine synthase: PYG29_09060, PYG29_09855.

## Further reactions
* (S)-1-Pyrroline-5-carboxylate <=> L-Proline. L-Proline + NAD+ <=> (S)-1-Pyrroline-5-carboxylate + NADH + H+ (R01248, EC 1.5.1.2). Catalysed by pyrroline-5-carboxylate reductase: proC.
* Putrescine => 4-Aminobutyraldehyde. Putrescine + Pyruvate <=> 4-Aminobutyraldehyde + L-Alanine (R08714, EC 2.6.1.113). Catalysed by putrescine---pyruvate transaminase: PYG29_06670.
* L-1-Pyrroline-3-hydroxy-5-carboxylate => Hydroxyproline. Hydroxyproline + NAD+ <=> L-1-Pyrroline-3-hydroxy-5-carboxylate + NADH + H+ (R03291, EC 1.5.1.2). Catalysed by pyrroline-5-carboxylate reductase: proC.
* L-1-Pyrroline-3-hydroxy-5-carboxylate => Hydroxyproline. Hydroxyproline + NADP+ <=> L-1-Pyrroline-3-hydroxy-5-carboxylate + NADPH + H+ (R03293, EC 1.5.1.2). Catalysed by pyrroline-5-carboxylate reductase: proC.

Name of this pathway: Arginine and proline metabolism - Snodgrassella communis
KEGG pathway scom00330
Class: Metabolism > Amino acid metabolism

## Modules complete in this genome
* Proline biosynthesis, glutamate => proline (M00015)
